1986146.3 (emmamglass/ProbioticsAndWomensHealth), a genome-scale metabolic model of Desulfobulbus oralis: subsystems with one or two reactions
The model file names no subsystems; reactions are grouped by the subsystem or pathway that their identifiers have in BiGG, VMH, KEGG or MetaCyc, so a group may be only a fragment of its pathway.
Identifiers like deo:CAY53_08885 are KEGG genes, often of other species, which seem to stand in for this genome's matching genes.

1. (3S)-Citramalyl-Coa Pyruvate-Lyase (Acetyl-Coa-Forming), EC 4.1.3.24, 4.1.3.25
   L-Citramalyl-CoA <-> Pyruvate + Acetyl-CoA  (cytosol)
   Genes: deo:CAY53_08885
2. Itaconate--CoA ligase (ADP-forming), EC 6.2.1.5
   Itaconate + ATP + CoA <-> Itaconyl-CoA + ADP + Phosphate  (cytosol)
   Genes: deo:CAY53_02910 or deo:CAY53_02905
Subsystem: C5-Branched dibasic acid metabolism

1. Acyl-Coa Oxidase, EC 1.3.3.6
   O2 + Hexanoyl-CoA -> H2O2 + (2E)-Hexenoyl-CoA  (cytosol)
   Genes: ptb:DER53_04220 or fnu:FN1424
Subsystem: fatty acid beta-oxidation II (peroxisome)

1. (E)-Glutaconate CoA-transferase, EC 2.8.3.12
   (S)-2-Hydroxyglutarate + Acetyl-CoA <-> 2-Hydroxyglutaryl-CoA + Acetate  (cytosol)
   Genes: deo:CAY53_02640 or deo:CAY53_02635
2. RXN-8889, EC 2.8.3.-
   4-Hydroxybutanoate + Acetyl-CoA <-> 4-Hydroxybutyryl-CoA + Acetate  (cytosol)
   Genes: med:MELS_0437
Subsystem: Butanoate metabolism

1. Dienelactone Hydrolase, EC 3.1.1.45
   2-Chloro-5-methyl-cis-dienelactone + H2O <-> 2-Chloro-5-methylmaleylacetate + H+  (cytosol)
   Genes: lgl:AO203_08880
2. Dienelactone Hydrolase, EC 3.1.1.45
   3-Chloro-2-methylmaleylacetate + H+ -> 3-Chloro-2-methyldienelactone + H2O  (cytosol)
   Genes: lgl:AO203_08880
Subsystem: Toluene degradation

1. 3-Ketolactose Hydrolase, EC 3.2.1.23
   3-Ketolactose + H2O <-> beta-D-Glucose + 3-Keto-beta-D-galactose  (cytosol)
   Genes: lrs:PX52LOC_03356
Subsystem: lactose degradation II

1. R06099, EC 3.2.1.23
   LacCer + H2O <-> alpha-D-Galactose + Glucocerebroside  (cytosol)
   Genes: lrs:PX52LOC_03356
Subsystem: Sphingolipid metabolism

1. Dtdp-3-Amino-3,4,6-Trideoxy-D-Glucose:2-Oxoglutarate Aminotransferase, EC 2.6.1.-
   dTDP-3-oxo-4,6-dideoxy-D-glucose + L-Glutamate <-> dTDP-3-amino-3,4,6-trideoxy-D-glucose + 2-Oxoglutarate  (cytosol)
   Genes: aey:CDG81_13130 or bgz:XH91_11590
Subsystem: Polyketide sugar unit biosynthesis

1. Trichloroethanol:NAD+ oxidoreductase, EC 1.1.1.1
   Chloral hydrate + NADH + H+ <-> Trichloroethanol + H2O + NAD  (cytosol)
   Genes: reu:Reut_C6089 or lli:uc509_1501
Subsystem: Metabolism of xenobiotics by cytochrome P450

1. Alcohol:Nad+ Oxidoreductase, EC 1.1.1.1
   (2-Naphthyl)methanol + NAD <-> 2-Naphthaldehyde + NADH + H+  (cytosol)
   Genes: reu:Reut_C6089 or gao:A2G06_10135 or lli:uc509_1501 or klw:DA718_17275 or lsp:Bsph_4187
2. 1-Hydroxymethylnaphthalene:Nad+ Oxidoreductase, EC 1.1.1.1
   1-Naphthalenemethanol + NAD <-> 1-Naphthaldehyde + NADH + H+  (cytosol)
   Genes: reu:Reut_C6089 or gao:A2G06_10135 or lli:uc509_1501 or klw:DA718_17275 or lsp:Bsph_4187
Subsystem: Naphthalene degradation

1. Retinol Dehydrogenase, EC 1.1.1.1, 1.1.1.105
   Retinol + NAD <-> Retinal + NADH + H+  (cytosol)
   Genes: reu:Reut_C6089 or lli:uc509_1501
Subsystem: Retinol metabolism

1. Atech2, EC 4.2.1.119, 4.2.1.17, 4.2.1.55
   3-Hydroxybutanoyl-CoA <-> H2O + Crotonyl-CoA  (cytosol)
   Genes: dex:HWD60_13890
Subsystem: unsaturated, even numbered fatty acid beta-oxidation

1. rxn04448, EC 4.2.1.144
   AminoDHS -> AHBA + H2O + H+  (cytosol)
   Genes: bcv:Bcav_3347 or ccz:CCALI_00632
2. 1-deoxy-1-imino-D-erythrose 4-phosphate synthase, EC 2.2.1.1
   Aminofructose 6-phosphate + ribose-5-phosphate <-> Iminoerythrose 4-phosphate + Sedoheptulose7-phosphate  (cytosol)
   Genes: tmai:FVE67_07935
Subsystem: Biosynthesis of ansamycins

1. Glu-Trna(Gln):L-Glutamine Amido-Ligase(Adp-Forming), EC 6.3.5.7
   Glu-tRNA(Gln) + H2O + ATP + L-Glutamine <-> Gln-tRNA(Gln) + ADP + Phosphate + L-Glutamate + H+  (cytosol)
   Genes: deo:CAY53_04080 or deo:CAY53_04085 or deo:CAY53_00795
2. Asp-tRNA(Asn):L-glutamine amido-ligase (ADP-forming), EC 6.3.5.6
   Asn-tRNA(Asn) + ADP + Phosphate + L-Glutamate + 2 H+ <-> Asp-tRNA(Asn) + H2O + ATP + L-Glutamine  (cytosol)
   Genes: deo:CAY53_04080 or deo:CAY53_04085 or deo:CAY53_00795
Subsystem: Aminoacyl-tRNA biosynthesis

1. Carbonic acid hydro-lyase, EC 4.2.1.1
   H+ + H2CO3 <-> H2O + CO2  (cytosol)
   Genes: mei:Msip34_0490 or alg:AQULUS_11450
Subsystem: cyanate degradation

1. rxn07573, EC 1.1.1.-
   3-Oxostearoyl-CoA + NADPH + H+ <-> 3-Hydroxystearoyl-CoA + NADP  (cytosol)
   Genes: deo:CAY53_00880 or deo:CAY53_11675 or deo:CAY53_10320 or deo:CAY53_00350
Subsystem: Biosynthesis of unsaturated fatty acids

1. D-Arabinose-5-Phosphate Aldose-Ketose-Isomerase, EC 5.3.1.13
   D-Ribulose5-phosphate <-> D-Arabinose5-phosphate  (cytosol)
   Genes: deo:CAY53_04510
Subsystem: superpathway of (Kdo)2-lipid A biosynthesis

1. Pyruvate Dehydrogenase, EC 1.2.1.-, 1.2.1.M10, 1.2.4.1
   NAD + CoA + Pyruvate <-> NADH + CO2 + Acetyl-CoA  (cytosol)
   Genes: deo:CAY53_01540
Subsystem: pyruvate fermentation to acetate and lactate I

1. 2-Oxoglutarate dehydrogenase complex, EC 1.2.1.M9, 1.2.4.2, 1.8.1.4
   NAD + CoA + 2-Oxoglutarate <-> NADH + CO2 + Succinyl-CoA  (cytosol)
   Genes: deo:CAY53_01540
Subsystem: superpathway of cytosolic glycolysis (plants), pyruvate dehydrogenase and TCA cycle

1. L-ascorbate 6-phosphate lactonase, EC 3.1.1.-
   L-Ascorbate 6-phosphate + H2O <-> 3-keto-L-gulonate-6-phosphate  (cytosol)
   Genes: aar:Acear_0951 or chit:FW415_18370
2. D-Glucuronolactone:NAD+ oxidoreductase, EC 1.2.1.3
   Glucurone + 2 H2O + NAD <-> D-Glucarate + NADH + 3 H+  (cytosol)
   Genes: deo:CAY53_05565
Subsystem: Ascorbate and aldarate metabolism

1. Cmp-3-Deoxy-D-Manno-Oct-2-Ulosonate:(Kdo)2-Lipid Iva 3-Deoxy-D-Manno-Oct-2-Ulosonate Transferase [(2->8) Glycosidic Bond-Forming], EC 2.4.99.14
   CMP-KDO + kdo2-lipid iva <-> Kdo3-lipid IVA + CMP + H+  (cytosol)
   Genes: deo:CAY53_00580 or hhl:Halha_2401 or rva:Rvan_1735 or deo:CAY53_11065 or hor:Hore_18890
Subsystem: Kdo transfer to lipid IVA III (Chlamydia)

1. ATP:molybdopterin adenylyltransferase, EC 2.7.7.75
   Molybdopterin + ATP <-> 5'-O-{[({[(5aR,8R,9aR)-2-amino-4-oxo-6-sulfanyl-7-sulfido-3,5,5a,8,9a,10-hexahydro-4H-pyrano[3,2-g]pteridin-8-yl]methoxy}phosphinato)oxy]phosphinato}adenosine + PPi  (cytosol)
   Genes: blau:DQQ01_04415 or deo:CAY53_03200
2. Adenylyl-Molybdopterin:Molybdate Molybdate Transferase (Amp-Forming), EC 2.10.1.1
   Molybdate + H+ + 5'-O-{[({[(5aR,8R,9aR)-2-amino-4-oxo-6-sulfanyl-7-sulfido-3,5,5a,8,9a,10-hexahydro-4H-pyrano[3,2-g]pteridin-8-yl]methoxy}phosphinato)oxy]phosphinato}adenosine <-> Mo-molybdopterin + H2O + AMP  (cytosol)
   Genes: iva:Isova_2221 or aai:AARI_04680 or lxl:KDY119_02433
Subsystem: molybdenum cofactor biosynthesis

1. Dolichyl-phosphate beta-glucosyltransferase, EC 2.4.1.117
   Dolichyl phosphate + UDP-glucose + H+ <-> Dolichyl beta-D-glucosyl phosphate + UDP  (cytosol)
   Genes: hau:Haur_2595
2. GDPmannose:dolichyl-phosphate O-beta-D-mannosyltransferase, EC 2.4.1.83
   H+ + GDP-mannose + Dolichyl phosphate <-> Dolichyl phosphate D-mannose + GDP  (cytosol)
   Genes: mag:amb1082 or xbc:ELE36_04495 or mmr:Mmar10_0011 or agm:DCE93_00955
Subsystem: N-Glycan biosynthesis

1. Udp-N-Acetyl-D-Glucosamine:Undecaprenyl-Phosphate N-Acetyl-D-Glucosamine Phosphotransferase, EC 2.7.8.33
   UDP-N-acetylglucosamine + Undecaprenylphosphate <-> Undecaprenyl diphospho N-acetyl-glucosamine + UMP  (cytosol)
   Genes: gur:Gura_3046
Subsystem: enterobacterial common antigen biosynthesis

1. glutarate-semialdehyde:NAD+ oxidoreductase, EC 1.2.1.20
   5-Oxopentanoate + H2O + NAD <-> Glutarate + NADH + 2 H+  (cytosol)
   Genes: deo:CAY53_08280 or deo:CAY53_11960
2. L-Lysine 2,3-aminomutase, EC 5.4.3.2
   L-Lysine <-> L-beta-Lysine  (cytosol)
   Genes: deo:CAY53_07720
Subsystem: Lysine degradation

1. Cholesterol:Nad+ 3-Oxidoreductase, EC 1.1.1.145, 5.3.3.1
   Cholesterol + NAD <-> Cholestenone + NADH + H+  (cytosol)
   Genes: mkn:MKAN_07985 or msa:Mycsm_05045
Subsystem: Steroid degradation

1. S-Methyl-5'-Thioadenosine Amidohydrolase, EC 3.5.4.31
   5-Methylthioadenosine + H2O + H+ <-> 5'-Deoxy-5'-methylthioinosine + NH3  (cytosol)
   Genes: deo:CAY53_11905 or gph:GEMMAAP_04015
Subsystem: S-methyl-5'-thioadenosine degradation III

1. Atp:3'-Dephospho-Coa 5-Triphosphoribosyltransferase, EC 2.4.2.52, 2.7.8.25
   ATP + Dephospho-CoA <-> 2'-(5''-triphosphoribosyl)-3'-dephospho-CoA + Adenine  (cytosol)
   Genes: auh:AWM75_07060
Subsystem: citrate lyase activation

1. FMNH2:NAD+ oxidoreductase, EC 1.5.1.-, 1.5.1.29, 1.5.1.39
   NAD + FMNH2 <-> NADH + FMN + H+  (cytosol)
   Genes: mpi:Mpet_2012
2. FMN reductase, EC 1.5.1.-, 1.5.1.29, 1.5.1.38
   NADPH + FMN + H+ <-> NADP + FMNH2  (cytosol)
   Genes: mpi:Mpet_2012
Subsystem: Butirosin and neomycin biosynthesis

1. rxn04480
   Pyridoxamine phosphate + dTDP 1-ester with (6R)-5,6-dihydro-4-hydroxy-6-methyl-5-oxo-2H-pyran <-> Pyridoxal phosphate + dTDP-3-amino-2,3,6-trideoxy-D-threo-hexopyranos-4-ulose  (cytosol)
   Genes: bgz:XH91_11590
2. rxn04482
   (S)-4-Hydroxymandelate + FMN <-> 4-Hydroxybenzoylformate + FMNH2  (cytosol)
   Genes: deo:CAY53_04955
Subsystem: Biosynthesis of vancomycin group antibiotics

1. Transketolase, Putative, EC 2.2.1.1
   D-fructose-6-phosphate + Glyceraldehyde3-phosphate <-> D-Xylulose5-phosphate + D-Erythrose4-phosphate  (cytosol)
   Genes: tmai:FVE67_07935
2. Sedoheptulose 1,7-Bisphosphate D-Glyceraldehyde-3-Phosphate-Lyase, EC 4.1.2.-, 4.1.2.13
   Glycerone-phosphate + D-Erythrose4-phosphate <-> Sedoheptulose 1,7-bisphosphate  (cytosol)
   Genes: deo:CAY53_11425
Subsystem: Carbon fixation in photosynthetic organisms

1. N-Acetyl-D-galactosaminyl-(N-acetylneuraminyl)-D-galactosyl-D- glucosylceramide N-acetylhexosaminohydrolase, EC 3.2.1.52
   GM2 + H2O <-> N-Acetyl-beta-D-galactosamine + GM3  (cytosol)
   Genes: pmuc:ING2E5A_2261 or fgg:FSB75_00750
Subsystem: Glycosphingolipid biosynthesis - ganglio series

1. ALAR, EC 5.1.1.1
   L-Alanine <-> D-Alanine  (cytosol)
   Genes: deo:CAY53_03915
2. ALAALAr, EC 6.3.2.4
   2 D-Alanine + ATP -> ADP + Phosphate + H+ + Ala-Ala  (cytosol)
   Genes: emt:CPZ25_010890 or deo:CAY53_01385 or gme:Gmet_0415
Subsystem: D-Alanine metabolism

1. Isochorismate Pyruvate-Lyase (Salicylate-Forming), EC 4.2.99.21
   Isochorismate -> SALC + Pyruvate  (cytosol)
   Genes: deo:CAY53_06490
Subsystem: Biosynthesis of siderophore group nonribosomal peptides

1. acetyl-CoA:dTDP-3-amino-3,6-dideoxy-alpha-D-galactopyranose 3-N-acetyltransferase, EC 2.3.1.197
   dTDP-3-amino-3,6-dideoxy-alpha-D-galactopyranose + Acetyl-CoA -> dTDP-3-N-acetyl-alpha-D-fucosamine + CoA + H+  (cytosol)
   Genes: ag:AAS55721
Subsystem: dTDP-3-acetamido-alpha-D-fucose biosynthesis

1. Perillyl-alcohol:NAD+ oxidoreductase, EC 1.1.1.144
   Perillyl alcohol + NAD <-> Perillaldehyde + NADH + H+  (cytosol)
   Genes: ag:AAC25032
2. Aldehyde:NAD+ oxidoreductase, EC 1.2.1.3
   Perillaldehyde + H2O + NAD <-> Perillic acid + NADH + 2 H+  (cytosol)
   Genes: deo:CAY53_05565
Subsystem: Limonene and pinene degradation

1. ATP:lipoate adenylyltransferase, EC 2.7.7.63
   (R)-Lipoic acid + ATP -> PPi + Lipoyl-AMP  (cytosol)
   Genes: deo:CAY53_01570
2. rxn07585, EC 2.7.7.63
   Lipoyl-AMP + Apoprotein <-> Protein N6-(lipoyl)lysine + AMP + 2 H+  (cytosol)
   Genes: deo:CAY53_01570
Subsystem: Lipoic acid metabolism

1. Hydroxymethylglutaryl Coa Synthase, Mitochondrial, EC 2.3.3.10, 4.1.3.5
   Acetoacetyl-CoA + H2O + Acetyl-CoA -> HMG-CoA + CoA + H+  (cytosol)
   Genes: scl:sce6394
Subsystem: Synthesis and degradation of ketone bodies

1. N-(5-Amino-5-Carboxypentanoyl)-L-Cysteinyl-D-Valine Synthase, EC 6.3.2.26
   L-2-Aminoadipate + H2O + 3 ATP + L-Cysteine + L-Valine -> ACV + 3 PPi + 3 AMP + 6 H+  (cytosol)
   Genes: sct:SCAT_5684
Subsystem: Penicillin and cephalosporin biosynthesis

1. Propionate--Coa Ligase, EC 6.2.1.1, 6.2.1.17
   ATP + CoA + Propionate -> PPi + AMP + H+ + Propionyl-CoA  (cytosol)
   Genes: mgi:Mflv_4983
Subsystem: beta-alanine biosynthesis II

1. phenylacrylic acid decarboxylase, EC 4.1.1.-
   4-Coumarate + H+ -> 4-Vinylphenol + CO2  (cytosol)
   Genes: deo:CAY53_10485
2. rxn02415, EC 4.1.1.-
   Caffeate + H+ -> 3,4-Dihydroxystyrene + CO2  (cytosol)
   Genes: deo:CAY53_10485
Subsystem: Phenylpropanoid biosynthesis

1. rxn41088_c
   Isobutyryl-CoA + 9 NADPH + 8 H+ + 2 Malonyl-acyl-carrierprotein- <-> (E)-8-methyl-6-nonenoate + 5 H2O + 9 NADP + CoA + 2 ACP  (cytosol)
2. RXN-8926
   3 H2O + H+ + Isobutyryl-CoA + 2 Malonyl-acyl-carrierprotein- <-> 4 O2 + CoA + 2 ACP + (E)-8-methyl-6-nonenoate  (cytosol)
Subsystem: capsaicin biosynthesis

1. L-Aspartate-4-Semialdehyde Hydro-Lyase (Adding Pyruvate And Cyclizing), EC 4.2.1.52
   Pyruvate + L-Aspartate4-semialdehyde -> Dihydrodipicolinate + 2 H2O + H+  (cytosol)
Subsystem: L-lysine biosynthesis I

1. rxn41427_c, EC 2.8.1.m
   3 H+ + H2S + L-Aspartate4-semialdehyde + 2 Reduced-ferredoxins <-> H2O + Homocysteine + 2 Oxidized-ferredoxins  (cytosol)
Subsystem: L-methionine biosynthesis IV (archaea)

1. RXN-9458.ce
   2 Fe2+ [extracellular] <-> 2 Fe2+ [cytosol]
Subsystem: iron reduction and absorption

1. rxn45616_c, EC 1.2.7.10
   Oxalate + 2 Oxidized-ferredoxins <-> 2 CO2 + 2 Reduced-ferredoxins  (cytosol)
Subsystem: oxalate degradation I

1. NITROGENASE-RXN, EC 1.18.6.1
   16 H2O + 16 ATP + N2 + 8 Reduced-ferredoxins <-> 16 ADP + 16 Phosphate + 2 NH3 + 6 H+ + H2 + 8 Oxidized-ferredoxins  (cytosol)
Subsystem: nitrogen fixation I (ferredoxin)